Exchange/demand reaction in Actinomyces graevenitzii C83
Subsystem of AGORA2 Actinomyces graevenitzii C83, a genome-scale metabolic model of Actinomyces graevenitzii C83, version 2.01. It holds 120 reactions and 100 genes.

reaction | equation | compartment | EC | gene rule | PMID
DM_atp_c_: Demand for ATP, Cytosolic | ATP + H2O -> ADP + H+ + phosphate | cytosol | - | - | -
dreplication: DNA replication | -> DNA replication | cytosol | - | g.26676.CDS.73 and g.26676.CDS.161 and g.26676.CDS.222 and (g.26676.CDS.1367 or g.26676.CDS.783) and g.26676.CDS.1397 and g.26676.CDS.1111 and unknown gene and g.26676.CDS.352 and unknown genes and g.26676.CDS.740 and g.26676.CDS.483 and g.26676.CDS.107 and g.26676.CDS.1729 and unknown gene and g.26676.CDS.1025 and g.26676.CDS.1494 and g.26676.CDS.1017 and unknown gene and g.26676.CDS.1350 and g.26676.CDS.1151 | -
pbiosynthesis: Protein biosynthesis | -> Protein biosynthesis | cytosol | - | g.26676.CDS.1095 and g.26676.CDS.1384 and unknown gene and g.26676.CDS.1427 and g.26676.CDS.1532 and (g.26676.CDS.814 or g.26676.CDS.429) and g.26676.CDS.1610 and g.26676.CDS.1575 and unknown gene and g.26676.CDS.1012 and g.26676.CDS.1081 and g.26676.CDS.1154 and g.26676.CDS.1171 and g.26676.CDS.1436 and g.26676.CDS.57 and g.26676.CDS.926 and g.26676.CDS.1243 and g.26676.CDS.1647 and unknown gene and g.26676.CDS.1572 and g.26676.CDS.1521 and g.26676.CDS.1708 and g.26676.CDS.1651 and g.26676.CDS.790 and g.26676.CDS.248 and g.26676.CDS.1508 and g.26676.CDS.1031 and g.26676.CDS.337 and g.26676.CDS.1156 and g.26676.CDS.1388 and g.26676.CDS.1041 and g.26676.CDS.742 and g.26676.CDS.1248 and g.26676.CDS.1216 and g.26676.CDS.1291 and g.26676.CDS.548 and g.26676.CDS.1303 and unknown gene and g.26676.CDS.1632 and g.26676.CDS.1196 and g.26676.CDS.504 and g.26676.CDS.1706 and g.26676.CDS.174 and unknown gene and g.26676.CDS.68 and g.26676.CDS.551 and g.26676.CDS.1198 and g.26676.CDS.1067 and g.26676.CDS.1577 and g.26676.CDS.1492 and g.26676.CDS.1122 and g.26676.CDS.1138 and g.26676.CDS.859 and g.26676.CDS.434 and g.26676.CDS.1589 and g.26676.CDS.1334 and g.26676.CDS.1274 and g.26676.CDS.1703 and g.26676.CDS.1439 and g.26676.CDS.1625 and g.26676.CDS.588 and g.26676.CDS.938 and g.26676.CDS.864 and g.26676.CDS.562 and g.26676.CDS.822 and g.26676.CDS.443 and g.26676.CDS.278 and g.26676.CDS.1420 and g.26676.CDS.190 and g.26676.CDS.340 and g.26676.CDS.1414 and g.26676.CDS.1213 and g.26676.CDS.918 and g.26676.CDS.792 and unknown gene and g.26676.CDS.1500 and g.26676.CDS.420 | -
rtranscription: RNA transcription | -> RNA transcription | cytosol | - | unknown gene and g.26676.CDS.324 and g.26676.CDS.397 and g.26676.CDS.1771 and g.26676.CDS.1469 and g.26676.CDS.288 and unknown gene and g.26676.CDS.1717 and g.26676.CDS.915 and g.26676.CDS.349 and g.26676.CDS.160 and g.26676.CDS.898 and g.26676.CDS.600 | -
Boundary reactions, cytosol, leaves the system: 5-Methylthio-D-ribose; Sodium; L-homocysteine; KDO(2)-lipid IV(A) with laurate; teichuronic acid (GlcA + GalNac, 45 repeating unit).
Boundary reactions, cytosol, both ways: 4,5-dihydroxy-2,3-pentanedione; Produced biomass; Peptidoglycan polymer (n-1 subunits).
Boundary reactions, extracellular space, both ways: meso-2,6-Diaminoheptanedioate; 4-Aminobenzoate; 5-Fluorouracil; Acetate; N-acetyl-D-glucosamine; L-alanine; L-alanyl-L-aspartate; L-alanyl-L-glutamine; L-alanyl-L-glutamate; L-alanylglycine; L-alanyl-L-histidine; L-alanyl-L-leucine; L-alanyl-L-threonine; Allantoin; Arbutin; L-arginine; L-asparagine; Biotin; calcium(2+); Cadmium; L-cysteinylglycine; Chloride; Carbon dioxide; Co2+; cytosine; Cu2+; 5-Fluorocytosine; Fe2+; Fe3+; Folate; Formate; D-Fructose; Fumarate; D-Galactose; galactitol; D-Glucosamine; D-glucose; L-glutamate; Glycyl-L-asparagine; Glycyl-L-aspartate; glycine betaine; Glycerol; Gly-Cys; Glycyl-L-glutamine; Glycyl-L-glutamate; Glycylleucine; Glycyl-L-methionine; Glycylphenylalanine; Glycylproline; Glycyl-L-tyrosine; proton; Water; Hg2+; L-histidine; Hypoxanthine; L-isoleucine; myo-inositol; potassium; D-lactate; L-lactate; Lactulose; Lactose; L-leucine; L-lysine; Maltose; Maltohexaose; maltotriose; D-Mannose; D-Methionine; L-methionine; L-methionyl-L-alanine; L-Methionine Sulfoxide; magnesium; Mn2+; D-Mannitol; Menaquinone 8; Sodium; Nicotinate; Ammonium; O2; octadecanoate (n-C18:0); Lead; L-phenylalanine; Protoheme; hydrogenphosphate; Diphosphate; L-proline; Putrescine; Pyridoxamine; Pyridoxal; Pyridoxine; Ubiquinone-8; D-ribose; Riboflavin; Salicin; D-glucitol; sulfate; Spermidine; Succinate; Sucrose; D-tagatose; Thiamin; Trehalose; L-tryptophan; L-tyrosine; uracil; L-valine; Zinc.